Organism: Zunongwangia profunda SM-A87. Proteins placed by automatic annotation (unreviewed entries).

Member: lipid IVA 3-deoxy-D-manno-octulosonic acid transferase (EC 2.4.99.12). Genes: ZPR_3685 (D5BKT3)
  lipid IVA (E. coli) + CMP-3-deoxy-beta-D-manno-octulosonate = alpha-Kdo-(2->6)-lipid IVA (E. coli) + CMP + H(+) [RHEA:28066]

Pathway: LPS core biosynthesis (bacterial outer membrane biogenesis) in Zunongwangia profunda SM-A87.
